Organism: Zea mays
Source: MapMan bin assignment (MapMan store resource 537)

Genes assigned to this bin (1):
- LOC100194058 (pre-mRNA processing ribonucleoprotein binding region-containing protein)

MapMan bin: RNA processing > pre-RNA splicing > U2-type-intron-specific major spliceosome > U4/U6 small nuclear ribonucleoprotein particle (snRNP) > protein factor (PRPF31)
Identifier: 16.1.1.3.3
Parent bin: RNA processing > pre-RNA splicing > U2-type-intron-specific major spliceosome > U4/U6 small nuclear ribonucleoprotein particle (snRNP)
